Coenzyme A biosynthesis in Lacipirellula limnantheis

Class: Cofactor biosynthesis. Proteins placed by automatic annotation (unreviewed entries).

Sub-pathway: CoA from (R)-pantothenate
Step 1 of 5: pantothenate kinase (EC 2.7.1.33). Genes: coaX (I41_54230, A0A517U6B6)
  (R)-pantothenate + ATP = (R)-4'-phosphopantothenate + ADP + H(+) [RHEA:16373]
Step 4 of 5: pantetheine-phosphate adenylyltransferase (EC 2.7.7.3). Genes: coaD (I41_41280, A0A517U2S5)
  (R)-4'-phosphopantetheine + ATP + H(+) = 3'-dephospho-CoA + diphosphate [RHEA:19801]
Step 5 of 5: dephospho-CoA kinase (EC 2.7.1.24). Genes: coaE (I41_31710, A0A517U022)
  3'-dephospho-CoA + ATP = ADP + CoA + H(+) [RHEA:18245]
